# Galactose metabolism - Kosmotoga olearia
KEGG pathway kol00052
Organism: Kosmotoga olearia (Prokaryotes > Bacteria > Thermotogota > Kosmotoga)
The steps and any description are KEGG's general ones. This genome's genes are matched to them by orthology.
Class: Metabolism > Carbohydrate metabolism

[UDP-Gal biosynthesis, Gal => UDP-Gal (module M00554, complete in this genome)]
1. alpha-D-Galactose => alpha-D-Galactose 1-phosphate. ATP + alpha-D-Galactose <=> ADP + alpha-D-Galactose 1-phosphate (R01092, EC 2.7.1.6). Catalysed by galactokinase: Kole_0950.
2. alpha-D-Galactose 1-phosphate <=> UDP-alpha-D-galactose. UDP-glucose + alpha-D-Galactose 1-phosphate <=> D-Glucose 1-phosphate + UDP-alpha-D-galactose (R00955, EC 2.7.7.12). Catalysed by UDPglucose--hexose-1-phosphate uridylyltransferase: Kole_0949, Kole_1921.

[Further reactions]
* UDP-alpha-D-galactose <=> UDP-glucose. UDP-glucose <=> UDP-alpha-D-galactose (R00291, EC 5.1.3.2). Catalysed by UDP-glucose 4-epimerase: Kole_0202.
* D-Tagatose 6-phosphate <=> D-Tagatose 1,6-bisphosphate. D-Tagatose 6-phosphate + ATP <=> D-Tagatose 1,6-bisphosphate + ADP (R03236, EC 2.7.1.11). Catalysed by 6-phosphofructokinase 1: Kole_1624; 6-phosphofructokinase 2: Kole_0851; ATP-dependent phosphofructokinase / diphosphate-dependent phosphofructokinase: Kole_1014, Kole_1696.
* D-Tagatose 1,6-bisphosphate <=> Glycerone phosphate + D-Glyceraldehyde 3-phosphate (R01069, EC 4.1.2.40). Catalysed by tagatose 1,6-diphosphate aldolase: Kole_0737; D-tagatose-1,6-bisphosphate aldolase subunit GatZ/KbaZ: Kole_0686.
* D-Tagatose 6-phosphate <=> D-Tagatose 1,6-bisphosphate. CTP + D-Tagatose 6-phosphate <=> CDP + D-Tagatose 1,6-bisphosphate (R03237, EC 2.7.1.11). Catalysed by 6-phosphofructokinase 1: Kole_1624; 6-phosphofructokinase 2: Kole_0851.
* D-Tagatose 6-phosphate <=> D-Tagatose 1,6-bisphosphate. UTP + D-Tagatose 6-phosphate <=> UDP + D-Tagatose 1,6-bisphosphate (R03238, EC 2.7.1.11). Catalysed by 6-phosphofructokinase 1: Kole_1624; 6-phosphofructokinase 2: Kole_0851.
* D-Tagatose 6-phosphate <=> D-Tagatose 1,6-bisphosphate. ITP + D-Tagatose 6-phosphate <=> IDP + D-Tagatose 1,6-bisphosphate (R03239, EC 2.7.1.11). Catalysed by 6-phosphofructokinase 1: Kole_1624; 6-phosphofructokinase 2: Kole_0851.
* alpha-D-Glucose <=> alpha-D-Glucose 6-phosphate. ATP + alpha-D-Glucose <=> ADP + alpha-D-Glucose 6-phosphate (R01786, EC 2.7.1.2). Catalysed by glucokinase: Kole_1176, Kole_1870.
* alpha-D-Galactosyl-(1->3)-1D-myo-inositol <=> D-Galactose + myo-Inositol. alpha-D-Galactosyl-(1->3)-1D-myo-inositol + H2O <=> myo-Inositol + D-Galactose (R01194, EC 3.2.1.22). Catalysed by alpha-galactosidase: Kole_0522.
* Raffinose => Sucrose. Raffinose + H2O <=> D-Galactose + Sucrose (R01103, EC 3.2.1.22). Catalysed by alpha-galactosidase: Kole_0522.
* Sucrose => D-Glucose + D-Fructose. Sucrose + H2O <=> D-Fructose + D-Glucose (R00801, EC 3.2.1.20). Catalysed by alpha-glucosidase: Kole_0585, Kole_1174.
* Melibiose => D-Galactose + D-Glucose. Melibiose + H2O <=> D-Galactose + D-Glucose (R01101, EC 3.2.1.22). Catalysed by alpha-galactosidase: Kole_0522.
* Stachyose => D-Galactose + Raffinose. Stachyose + H2O <=> Raffinose + D-Galactose (R03634, EC 3.2.1.22). Catalysed by alpha-galactosidase: Kole_0522.
* D-Gal alpha 1->6D-Gal alpha 1->6D-Glucose => Melibiose + D-Galactose. D-Gal alpha 1->6D-Gal alpha 1->6D-Glucose + H2O <=> D-Galactose + Melibiose (R05549, EC 3.2.1.22). Catalysed by alpha-galactosidase: Kole_0522.
* D-Glucose 1-phosphate <=> alpha-D-Glucose 6-phosphate (R00959, EC 5.4.2.2). Catalysed by phosphoglucomutase: Kole_1918.
* 3-beta-D-Galactosyl-sn-glycerol <=> Glycerol + D-Galactose. 3-beta-D-Galactosyl-sn-glycerol + H2O <=> D-Galactose + Glycerol (R01104, EC 3.2.1.22). Catalysed by alpha-galactosidase: Kole_0522.
* Epimelibiose <=> D-Mannose + D-Galactose. Epimelibiose + H2O <=> D-Mannose + D-Galactose (R01329, EC 3.2.1.22). Catalysed by alpha-galactosidase: Kole_0522.
* Melibiitol <=> D-Sorbitol + D-Galactose. Melibiitol + H2O <=> D-Sorbitol + D-Galactose (R02926, EC 3.2.1.22). Catalysed by alpha-galactosidase: Kole_0522.

[Modules complete in this genome]
* UDP-Gal biosynthesis, Gal => UDP-Gal (M00554)
